Murein Biosynthesis in Ectothiorhodospira mobilis DSM 4180
Subsystem of EMBL GEMs Ectothiorhodospira mobilis DSM 4180, a genome-scale metabolic model of Ectothiorhodospira mobilis DSM 4180. It holds 12 reactions and 8 genes.
The model file names no subsystems; reactions are grouped by the subsystem or pathway that their identifiers have in BiGG, VMH, KEGG or MetaCyc, so a group may be only a fragment of its pathway.

1. Murein D,D-carboxypeptidase (murein5p3p) (periplasm), EC 3.4.16.4
   H2O + Two linked disacharide pentapeptide and tripeptide murein units (uncrosslinked, middle of chain) → D-Alanine + Two linked disacharide tetrapeptide and tripeptide murein units (uncrosslinked, middle of chain)  (periplasm)
   Genes: WP_090486120.1 or WP_090487453.1

2. Murein L,D-carboxypeptidase (murein4p3p) (periplasm), EC 3.4.17.13
   H2O + Two linked disacharide tetrapeptide and tripeptide murein units (uncrosslinked, middle of chain) → D-Alanine + Two linked disacharide tripeptide murein units (uncrosslinked, middle of chain)  (periplasm)

3. Murein polymerizing transglycosylase
   2 Undecaprenyl-diphospho-N-acetylmuramoyl-(N-acetylglucosamine)-L-ala-D-glu-meso-2,6-diaminopimeloyl-D-ala-D-ala [cytosol] → 2 H+ [cytosol] + 2 Undecaprenyl diphosphate [cytosol] + Two linked disacharide pentapeptide murein units (uncrosslinked, middle of chain) [periplasm]
   Genes: WP_090483845.1 or WP_090487715.1 or (WP_090483402.1 and WP_090483845.1) or (WP_090483402.1 and WP_090487715.1)

4. Murein crosslinking transpeptidase 1A:(A2pm->D-ala) (periplasm)
   Two linked disacharide pentapeptide murein units (uncrosslinked, middle of chain) → D-Alanine + Two disacharide linked murein units, pentapeptide crosslinked tetrapeptide (A2pm->D-ala) (middle of chain)  (periplasm)
   Genes: WP_090483845.1 or WP_090484937.1 or WP_090487440.1 or WP_090487715.1

5. Murein D,D-carboxypeptidase (murein5px4p) (periplasm), EC 3.4.16.4
   H2O + Two disacharide linked murein units, pentapeptide crosslinked tetrapeptide (A2pm->D-ala) (middle of chain) → D-Alanine + Two disacharide linked murein units, tetrapeptide corsslinked tetrapeptide (A2pm->D-ala) (middle of chain)  (periplasm)
   Genes: WP_090486120.1 or WP_090487453.1

6. Murein crosslinking transpeptidase 1B:(A2pm->A2pm) (periplasm)
   Two linked disacharide pentapeptide murein units (uncrosslinked, middle of chain) → D-Alanyl-D-alanine + Two disacharide linked murein units, pentapeptide corsslinked tripeptide (A2pm->A2pm) (middle of chain)  (periplasm)
   Genes: WP_090483845.1 or WP_090487715.1

7. Murein D,D-carboxypeptidase (murein5p5p) (periplasm), EC 3.4.16.4
   H2O + Two linked disacharide pentapeptide murein units (uncrosslinked, middle of chain) → D-Alanine + Two linked disacharide pentapeptide and tetrapeptide murein units (uncrosslinked, middle of chain)  (periplasm)
   Genes: WP_090486120.1 or WP_090487453.1

8. Murein D,D-carboxypeptidase (murein5p4p) (periplasm), EC 3.4.16.4
   H2O + Two linked disacharide pentapeptide and tetrapeptide murein units (uncrosslinked, middle of chain) → D-Alanine + Two linked disacharide tetrapeptide murein units (uncrosslinked, middle of chain)  (periplasm)
   Genes: WP_090486120.1 or WP_090487453.1

9. Murein L,D-carboxypeptidase (murein4p4p) (periplasm), EC 3.4.17.13
   H2O + Two linked disacharide tetrapeptide murein units (uncrosslinked, middle of chain) → D-Alanine + Two linked disacharide tetrapeptide and tripeptide murein units (uncrosslinked, middle of chain)  (periplasm)

10. Murein polymerizing transglycosylase 2 (three linked units)
   Undecaprenyl-diphospho-N-acetylmuramoyl-(N-acetylglucosamine)-L-ala-D-glu-meso-2,6-diaminopimeloyl-D-ala-D-ala [cytosol] + Two linked disacharide pentapeptide murein units (uncrosslinked, middle of chain) [periplasm] → H+ [cytosol] + Undecaprenyl diphosphate [cytosol] + Three linked disacharide pentapeptide murein units (uncrosslinked, middle of chain) [periplasm]
   Genes: WP_090483424.1 or WP_090483845.1 or WP_090487715.1 or (WP_090483402.1 and WP_090483845.1) or (WP_090483402.1 and WP_090487715.1)

11. Murein crosslinking transpeptidase 1A:(A2pm->D-ala) (periplasm)
   Three linked disacharide pentapeptide murein units (uncrosslinked, middle of chain) → 2 D-Alanine + Three disacharide linked murein units (pentapeptide crosslinked tetrapeptide (A2pm->D-ala) tetrapeptide corsslinked tetrapeptide (A2pm->D-ala)) (middle of chain)  (periplasm)
   Genes: WP_090483845.1 or WP_090484937.1 or WP_090487440.1 or WP_090487715.1

12. Murein D,D-carboxypeptidase (murein5px4px4p) (periplasm), EC 3.4.16.4
   H2O + Three disacharide linked murein units (pentapeptide crosslinked tetrapeptide (A2pm->D-ala) tetrapeptide corsslinked tetrapeptide (A2pm->D-ala)) (middle of chain) → D-Alanine + Three disacharide linked murein units (tetrapeptide crosslinked tetrapeptide (A2pm->D-ala) & tetrapeptide corsslinked tetrapeptide (A2pm->D-ala)) (middle of chain)  (periplasm)
   Genes: WP_090486120.1 or WP_090487453.1

Genes: WP_090483845.1, WP_090484937.1, WP_090487440.1, WP_090487715.1, WP_090486120.1, WP_090487453.1, WP_090483402.1, WP_090483424.1